(R)-pantothenate biosynthesis in Rhizoclosmatium globosum

Class: Cofactor biosynthesis. Proteins placed by automatic annotation (unreviewed entries).

Sub-pathway: (R)-pantoate from 3-methyl-2-oxobutanoate
Step 1 of 2: 3-methyl-2-oxobutanoate hydroxymethyltransferase (EC 2.1.2.11). Genes: BCR33DRAFT_720427 (A0A1Y2BX15)
  (6R)-5,10-methylene-5,6,7,8-tetrahydrofolate + 3-methyl-2-oxobutanoate + H2O = 2-dehydropantoate + (6S)-5,6,7,8-tetrahydrofolate [RHEA:11824]

Sub-pathway: (R)-pantothenate from (R)-pantoate and beta-alanine
Step 1 of 1: pantoate--beta-alanine ligase (AMP-forming) (EC 6.3.2.1). Genes: BCR33DRAFT_757541 (A0A1Y2CRZ8)
  (R)-pantoate + beta-alanine + ATP = (R)-pantothenate + AMP + diphosphate + H(+) [RHEA:10912]
